MapMan bin: External stimuli response > symbiont > solute transport > phosphate transporter (PT4)
Species: Glycine max
Database: MapMan bin assignment (PLAZA 5.0)
Identifier: 26.10.4.2
Parent bin: External stimuli response > symbiont > solute transport

Genes assigned to this bin (2):
- PHT1-12 (inorganic phosphate transporter 1-12)
- PHT1-13 (inorganic phosphate transporter 1-13)
